# Arcobacter sp. DSM 115960

Carbohydrate-active enzymes of this genome, by CAZy family (locus or protein name [GenBank protein]).
Taxonomy ID: 3055814
Lineage: cellular organisms; Bacteria; Pseudomonadati; Campylobacterota; Epsilonproteobacteria; Campylobacterales; Arcobacteraceae; Arcobacter; unclassified Arcobacter
Glycoside Hydrolases (GH) in 7 proteins; GlycosylTransferases (GT) in 25 proteins; Carbohydrate Esterases (CE) in 1 proteins; Carbohydrate-Binding Modules (CBM) in 1 proteins

GH3 (1): QT384_01640 [WPD12228.1]
GH17 (1): QT384_10485 [WPD11815.1]
GH17+GT2 (1): QT384_00115 [WPD11930.1]
GH23 (1): QT384_01105 [WPD12123.1]
GH23+CBM50 (1): QT384_02200 [WPD12333.1]
GH102 (1): QT384_06985 [WPD11149.1]
GH108 (1): QT384_01500 [WPD12200.1]
GT2 (7): QT384_08620 [WPD11457.1]; QT384_08565 [WPD11446.1]; QT384_06815 [WPD11116.1]; QT384_01905 [WPD12276.1]; QT384_02400 [WPD12372.1]; QT384_08560 [WPD11445.1]; QT384_08570 [WPD11447.1]
GT4 (3): QT384_01845 [WPD12264.1]; QT384_08660 (fragment) [WPD11465.1]; QT384_08605 [WPD11454.1]
GT9 (3): QT384_08520 (WaaC) [WPD13000.1]; QT384_08625 [WPD11458.1]; QT384_08635 [WPD11460.1]
GT19 (1): QT384_06545 (LpxB) [WPD11063.1]
GT28 (1): QT384_09110 [WPD11544.1]
GT30 (1): QT384_07635 (WaaA) [WPD11273.1]
GT51 (1): QT384_08170 [WPD11380.1]
GT119 (2): QT384_09660 [WPD11653.1]; QT384_09115 [WPD11545.1]
GT121 (1): QT384_08595 [WPD11452.1]
GTnc (4): QT384_06720 [WPD11098.1]; QT384_06730 [WPD11100.1]; QT384_06740 [WPD11102.1]; QT384_06670 (PseG) [WPD11088.1]
CE11 (1): QT384_07145 (LpxC) (fragment) [WPD11180.1]